A KEGG organism pathway
Organism: Shewanella frigidimarina (Prokaryotes > Bacteria > other Gammaproteobacteria > Shewanella)
Projected from a reference pathway through KEGG orthologs, so not all of it need apply to this organism.

[Reaction sequence 1]
1) D-Erythrose 4-phosphate <=> 4-Phospho-D-erythronate. D-Erythrose 4-phosphate + NAD+ + H2O <=> 4-Phospho-D-erythronate + NADH + H+ (R01825, EC 1.2.1.72). Catalysed by D-erythrose 4-phosphate dehydrogenase: Sfri_0648.
2) 4-Phospho-D-erythronate <=> 2-Oxo-3-hydroxy-4-phosphobutanoate. 4-Phospho-D-erythronate + NAD+ <=> 2-Oxo-3-hydroxy-4-phosphobutanoate + NADH + H+ (R04210, EC 1.1.1.290). Catalysed by erythronate-4-phosphate dehydrogenase: Sfri_1392.
3) 2-Oxo-3-hydroxy-4-phosphobutanoate <=> O-Phospho-4-hydroxy-L-threonine. O-Phospho-4-hydroxy-L-threonine + 2-Oxoglutarate <=> 2-Oxo-3-hydroxy-4-phosphobutanoate + L-Glutamate (R05085, EC 2.6.1.52). Catalysed by phosphoserine aminotransferase: Sfri_2129.
4) O-Phospho-4-hydroxy-L-threonine => 2-Amino-3-oxo-4-phosphonooxybutyrate. O-Phospho-4-hydroxy-L-threonine + NAD+ <=> 2-Amino-3-oxo-4-phosphonooxybutyrate + NADH + H+ (R05681, EC 1.1.1.262). Catalysed by 4-hydroxythreonine-4-phosphate dehydrogenase: Sfri_3078.
5) 2-Amino-3-oxo-4-phosphonooxybutyrate => 3-Amino-2-oxopropyl phosphate. 2-Amino-3-oxo-4-phosphonooxybutyrate <=> 3-Amino-2-oxopropyl phosphate + CO2 (R07406, EC 1.1.1.262). Catalysed by 4-hydroxythreonine-4-phosphate dehydrogenase: Sfri_3078.
6) 3-Amino-2-oxopropyl phosphate => Pyridoxine phosphate. 3-Amino-2-oxopropyl phosphate + 1-Deoxy-D-xylulose 5-phosphate <=> Pyridoxine phosphate + Orthophosphate + 2 H2O (R05838, EC 2.6.99.2). Catalysed by pyridoxine 5-phosphate synthase: Sfri_2926.
7) Pyridoxine phosphate => Pyridoxal phosphate. Pyridoxine phosphate + Oxygen <=> Hydrogen peroxide + Pyridoxal phosphate (R00278, EC 1.4.3.5). Catalysed by pyridoxamine 5'-phosphate oxidase: Sfri_1702.

[Further reactions]
  O-Phospho-4-hydroxy-L-threonine => 4-Hydroxy-L-threonine. O-Phospho-4-hydroxy-L-threonine + H2O <=> 4-Hydroxy-L-threonine + Orthophosphate (R05086, EC 4.2.3.1). Catalysed by threonine synthase: Sfri_2904.
  Pyridoxine <=> Pyridoxal. Pyridoxine + Oxygen <=> Pyridoxal + Hydrogen peroxide (R01711, EC 1.4.3.5). Catalysed by pyridoxamine 5'-phosphate oxidase: Sfri_1702.
  Pyridoxamine phosphate => Pyridoxal phosphate. Pyridoxamine phosphate + H2O + Oxygen <=> Pyridoxal phosphate + Ammonia + Hydrogen peroxide (R00277, EC 1.4.3.5). Catalysed by pyridoxamine 5'-phosphate oxidase: Sfri_1702.
  Pyridoxamine <=> Pyridoxal. Pyridoxamine + H2O + Oxygen <=> Pyridoxal + Ammonia + Hydrogen peroxide (R01710, EC 1.4.3.5). Catalysed by pyridoxamine 5'-phosphate oxidase: Sfri_1702.

[Compounds on the reference map, across all species]
Pyridoxal phosphate; L-Glutamine; D-Ribose 5-phosphate; D-Glyceraldehyde 3-phosphate; Succinate semialdehyde; Pyridoxal; Glycolaldehyde; D-Erythrose 4-phosphate; Pyridoxine; Pyridoxamine; Pyridoxine phosphate; Pyridoxamine phosphate; 4-Pyridoxate; 4-Pyridoxolactone; 2-(Acetamidomethylene)succinate; 3-Hydroxy-2-methylpyridine-5-carboxylate; 4-Phospho-D-erythronate; 2-(Hydroxymethyl)-4-oxobutanoate; 3-Hydroxy-2-methylpyridine-4,5-dicarboxylate; 2-(Hydroxymethyl)-3-(acetamidomethylene)succinate; 3-Hydroxy-4-hydroxymethyl-2-methylpyridine-5-carboxylate; 2-Methyl-3-hydroxy-5-formylpyridine-4-carboxylate; Isopyridoxal; 5-Pyridoxolactone; 2-Oxo-3-hydroxy-4-phosphobutanoate; O-Phospho-4-hydroxy-L-threonine; 4-Hydroxy-L-threonine; 2-Amino-3-oxo-4-phosphonooxybutyrate; 3-Amino-2-oxopropyl phosphate

The pathway described above: Vitamin B6 metabolism - Shewanella frigidimarina
KEGG pathway sfr00750
Class: Metabolism > Metabolism of cofactors and vitamins

[Modules complete in this genome]
  Pyridoxal phosphate biosynthesis, erythrose-4P => pyridoxal-P (M00124)

[Related pathways]
  Glycolysis / Gluconeogenesis; Pentose phosphate pathway; Glyoxylate and dicarboxylate metabolism; Butanoate metabolism; Thiamine metabolism
